A KEGG organism pathway
Organism: Kalymmatonema gypsitolerans (Prokaryotes > Bacteria > Cyanobacteriota > Kalymmatonema)
Derived from the reference map by orthology, which does not show that the pathway is active here.

Reactions
UDP-N-acetyl-alpha-D-glucosamine => UDP-3-O-(3-hydroxytetradecanoyl)-N-acetylglucosamine. (3R)-3-Hydroxytetradecanoyl-[acyl-carrier protein] + UDP-N-acetyl-alpha-D-glucosamine <=> Acyl-carrier protein + UDP-3-O-(3-hydroxytetradecanoyl)-N-acetylglucosamine (R04567, EC 2.3.1.129). Catalysed by UDP-N-acetylglucosamine acyltransferase: NIES4073_65260.
UDP-3-O-(3-hydroxytetradecanoyl)-N-acetylglucosamine => UDP-3-O-(3-hydroxytetradecanoyl)-D-glucosamine. UDP-3-O-(3-hydroxytetradecanoyl)-N-acetylglucosamine + H2O <=> UDP-3-O-(3-hydroxytetradecanoyl)-D-glucosamine + Acetate (R04587, EC 3.5.1.108). Catalysed by UDP-3-O-[3-hydroxymyristoyl] N-acetylglucosamine deacetylase: NIES4073_65240.
UDP-3-O-(3-hydroxytetradecanoyl)-D-glucosamine => UDP-2,3-bis(3-hydroxytetradecanoyl)glucosamine. UDP-3-O-(3-hydroxytetradecanoyl)-D-glucosamine + (3R)-3-Hydroxytetradecanoyl-[acyl-carrier protein] <=> UDP-2,3-bis(3-hydroxytetradecanoyl)glucosamine + Acyl-carrier protein (R04550, EC 2.3.1.191). Catalysed by UDP-3-O-[3-hydroxymyristoyl] glucosamine N-acyltransferase: NIES4073_40020.
UDP-2,3-bis(3-hydroxytetradecanoyl)glucosamine + Lipid X => Lipid A disaccharide. UDP-2,3-bis(3-hydroxytetradecanoyl)glucosamine + Lipid X <=> UDP + Lipid A disaccharide (R04606, EC 2.4.1.182). Catalysed by lipid-A-disaccharide synthase: lpxB (NIES4073_65270).

Compounds on the reference map, across all species
UDP-N-acetyl-alpha-D-glucosamine; Acyl-carrier protein; 3-Deoxy-D-manno-octulosonate; Octadecanoyl-[acyl-carrier protein]; CMP-3-deoxy-D-manno-octulosonate; UDP-2,3-bis(3-hydroxytetradecanoyl)glucosamine; UDP-3-O-(3-hydroxytetradecanoyl)-N-acetylglucosamine; Lipid X; 2,3,2'3'-Tetrakis(3-hydroxytetradecanoyl)-D-glucosaminyl-1,6-beta-D-glucosamine 1,4'-bisphosphate; Lipid A disaccharide; Dodecanoyl-[acyl-carrier protein]; Tetradecanoyl-[acp]; UDP-3-O-(3-hydroxytetradecanoyl)-D-glucosamine; 3-Deoxy-D-manno-octulosonyl-lipid IV(A); KDO2-lipid IVA; KDO2-lipid A; Lauroyl-KDO2-lipid IV(A); ADP-L-glycero-beta-D-manno-heptose; Undecaprenyl phosphate alpha-L-Ara4N; 4-O-Phospho-alpha-Kdo-(2->6)-lipid IVA; Lipid IIA; alpha-Kdo-(2->4)-alpha-Kdo-(2->6)-[4-P-L-Ara4N]-lipid A; (9Z)-Hexadec-9-enoyl-KDO2-lipid IV(A); KDO2-lipid A 1-diphosphate; PEtN-KDO2-lipid A; KDO2-lipid A 1-(2-aminoethyl diphosphate); KDO2-lipid A 1,4'-bis(2-aminoethyl diphosphate); Lipid IVB; Deacyl-lipid IVB; Deacyl-lipid IVA; H. pylori KDO2-lipid A; Palmitoleoyl-myristoyl-KDO2-lipid A; 3'-O-Deacylated KDO2-lipid A; C16-KDO2-lipid A; 1-Dephospho-KDO2-lipid A; 1-PEtN-KDO2-lipid A; 1-PEtN-KDO-lipid A; 4'-Dephosphorylated 1-PEtN-KDO-lipid A; H. pylori KDO-lipid A; Stearoyl-KDO2-lipid IVA; Lipid IIB; (S)-2-Hydroxymyristate-modified lipid A; H. pylori KDO2-lipid IVA

The pathway described above: Lipopolysaccharide biosynthesis - Kalymmatonema gypsitolerans
KEGG pathway scys00540
Class: Metabolism > Glycan biosynthesis and metabolism

Lipopolysaccharide (LPS) is the major component of the outer membrane of Gram-negative bacteria consisting of three domains: a hydrophobic anchor called lipid A, a non-repeating core oligosaccharide (OS) and a repetitive glycan polymer called O-antigen or O-polysaccharide (O-PS). The enzymes for the biosynthesis of lipid A are well conserved among Gram-negative bacterial species. The core OS connecting lipid A with O-antigen is divided into inner and outer parts. Five core types, K-12 and R1-R4, are identified in Escherichia coli, with the common inner part composed of Kdo (ketodeoxyoctulosonic acid) and Hep (heptose) residues and the outer part made of various sugar residues. O-antigen is the most variable part used for serotyping of pathogenic Escherichia coli, where about 170 types are known. All three domains are involved in toxicity, pathogenicity, antimicrobial resistance and other activities.

Related pathways
Amino sugar and nucleotide sugar metabolism; Biosynthesis of various nucleotide sugars
